Organism: Antarcticimicrobium luteum. Proteins placed by automatic annotation (unreviewed entries).

Member: glutathione gamma-glutamate hydrolase (EC 3.4.19.13); gamma-glutamyltransferase (EC 2.3.2.2). Genes: ggt (E1832_16455, A0A4R5UXL7)
  an S-substituted glutathione + H2O = an S-substituted L-cysteinylglycine + L-glutamate [RHEA:59468]
  glutathione + H2O = L-cysteinylglycine + L-glutamate [RHEA:28807]
  an N-terminal (5-L-glutamyl)-[peptide] + an alpha-amino acid = 5-L-glutamyl amino acid + an N-terminal L-alpha-aminoacyl-[peptide] [RHEA:23904]

Pathway: glutathione metabolism (sulfur metabolism) in Antarcticimicrobium luteum.
